One subsystem of Path2Models BMID000000140447, a genome-scale metabolic model of Photorhabdus asymbiotica subsp. asymbiotica (strain ATCC 43949 / 3105-77): 11 reactions and 14 genes.
The model assigns no subsystems; reactions are grouped by the KEGG pathway of their KEGG reaction, so a group may be only a fragment of its pathway. Arrows are two-way because the pipeline did not curate directions.

reaction | equation | compartment | EC | gene rule | PMID
S-adenosylmethioninamine:spermidine 3-aminopropyltransferase | H(+) + 5'-S-methyl-5'-thioadenosine + spermine(4+) <-> spermidine(3+) + S-adenosylmethioninaminium | intracellular | 2.5.1.16, 2.5.1.22 | PAU_00795 | -
Propanoyl-CoA:(acceptor) 2,3-oxidoreductase | H(+) + propionyl-CoA(4-) + FAD <-> H(+) + FADH2 + acryloyl-CoA(4-) | intracellular | 1.3.8.7, 1.3.99.3 | PAU_00629 | -
3-Hydroxypropionyl-CoA hydro-lyase | H2O + acryloyl-CoA(4-) <-> 3-hydroxypropanoyl-CoA(4-) | intracellular | 4.2.1.116, 4.2.1.17 | PAU_01417 or PAU_03873 | -
R03158 | H(+) + CoA + 3-hydroxypropanoate <-> 3-hydroxypropanoyl-CoA(4-) + H2O | intracellular | 3.1.2.4 | - | -
(R)-Pantoate:beta-alanine ligase (AMP-forming) | H(+) + diphosphate(3-) + AMP + (R)-pantothenate <-> beta-alanine zwitterion + ATP + (R)-pantoate | intracellular | 6.3.2.1 | PAU_00805 or MetaCyc_GJQ0_841_MONOMER | -
L-Alanine:3-oxopropanoate aminotransferase | 3-oxopropanoate + L-alanine zwitterion <-> beta-alanine zwitterion + pyruvate | intracellular | 2.6.1.18 | PAU_02208 or PAU_01177 or MetaCyc_GJQ0_2281_MONOMER | -
beta-alanine:2-oxoglutarate aminotransferase | 3-oxopropanoate + L-glutamate <-> beta-alanine zwitterion + 2-oxoglutarate | intracellular | 2.6.1.19, 2.6.1.55 | PAU_01177 or PAU_02208 or MetaCyc_GJQ0_391_MONOMER or MetaCyc_GJQ0_1223_MONOMER | -
L-aspartate 1-carboxy-lyase (beta-alanine-forming) | H(+) + L-aspartate(1-) <-> CO(2) + beta-alanine zwitterion | intracellular | 4.1.1.11, 4.1.1.15 | PAU_00804 or MetaCyc_GJQ0_840_MONOMER | -
3-Oxopropanoate:NAD+ oxidoreductase (decarboxylating, CoA-acetylating) | CoA + 3-oxopropanoate + NAD(+) <-> NADH(2-) + CO(2) + acetyl-CoA(4-) | intracellular | 1.2.1.-, 1.2.1.18, 1.2.1.27 | PAU_02709 | -
3-Oxopropanoate:NADP+ oxidoreductase (decarboxylating, CoA-acetylating) | CO(2) + acetyl-CoA(4-) + NADPH <-> CoA + 3-oxopropanoate + NADP(+) | intracellular | 1.2.1.-, 1.2.1.18 | PAU_02709 | -
3-hydroxypropanoate:NAD+ oxidoreductase | H(+) + NADH(2-) + 3-oxopropanoate <-> NAD(+) + 3-hydroxypropanoate | intracellular | 1.1.1.59 | - | -

Subsystem: beta-Alanine metabolism